Siroheme biosynthesis in Veillonella rodentium

Class: Porphyrin-containing compound metabolism. Proteins placed by automatic annotation (unreviewed entries).

Sub-pathway: sirohydrochlorin from precorrin-2
Step 1 of 1: precorrin-2 dehydrogenase (EC 1.3.1.76). Genes: cysG_2 (SAMEA44547418_01504, A0A239ZMD4)
  precorrin-2 + NAD(+) = sirohydrochlorin + NADH + 2 H(+) [RHEA:15613]
